Propanoyl-CoA degradation in Manacus vitellinus

Class: Metabolic intermediate metabolism. Proteins placed by automatic annotation (unreviewed entries).

Sub-pathway: succinyl-CoA from propanoyl-CoA
Step 1 of 3: propionyl-CoA carboxylase (EC 6.4.1.3). Genes: N305_09244 (A0A093SXF3)
  propanoyl-CoA + hydrogencarbonate + ATP = (S)-methylmalonyl-CoA + ADP + phosphate + H(+) [RHEA:23720]
  butanoyl-CoA + hydrogencarbonate + ATP = (2S)-ethylmalonyl-CoA + ADP + phosphate + H(+) [RHEA:59520]
